A KEGG organism pathway
Organism: Helicobacter cinaedi PAGU611 (Prokaryotes > Bacteria > Campylobacterota > Helicobacter)
Genes are placed on KEGG's reference pathway by orthology. The organism may not use every step.

## Reactions
* UDP-glucose <=> UDP-glucuronate. UDP-glucose + H2O + 2 NAD+ <=> UDP-glucuronate + 2 NADH + 2 H+ (R00286, EC 1.1.1.22). Catalysed by UDPglucose 6-dehydrogenase: HCN_1731.
* D-Glucose 1-phosphate => UDP-glucose. UTP + D-Glucose 1-phosphate <=> Diphosphate + UDP-glucose (R00289, EC 2.7.7.9). Catalysed by UTP--glucose-1-phosphate uridylyltransferase: galU (HCN_0403).
* D-Ribulose 5-phosphate <=> D-Xylulose 5-phosphate (R01529, EC 5.1.3.1). Catalysed by ribulose-phosphate 3-epimerase: rpe (HCN_0425).
* D-Ribulose 1-phosphate <=> Glycerone phosphate + Glycolaldehyde (R12696, EC 4.1.2.17). Catalysed by L-fuculose-phosphate aldolase: HCN_1794.

The pathway described above: Pentose and glucuronate interconversions - Helicobacter cinaedi PAGU611
KEGG pathway hcp00040
Class: Metabolism > Carbohydrate metabolism
